UDP-alpha-D-xylose biosynthesis in Microbotryum intermedium

Class: Nucleotide-sugar biosynthesis. Proteins placed by automatic annotation (unreviewed entries).

Sub-pathway: UDP-alpha-D-xylose from UDP-alpha-D-glucuronate
Step 1 of 1: UDP-glucuronate decarboxylase (EC 4.1.1.35). Genes: BQ2448_5597 (A0A238F4L7)
  UDP-alpha-D-glucuronate + H(+) = UDP-alpha-D-xylose + CO2 [RHEA:23916]
